# RNA processing > organelle machinery > RNA modification > C-to-U RNA editing > PPR-type RNA editing factor activities > RNA editing factor (MEF32)

Organism: Actinidia chinensis
Source: MapMan bin assignment (PLAZA 5.0)

Genes assigned to this bin (1):
- Actinidia15242

Identifier: 16.11.3.3.4.29
Parent bin: RNA processing > organelle machinery > RNA modification > C-to-U RNA editing > PPR-type RNA editing factor activities
